# DNA damage response > homologous recombination repair (HR) > DNA resection MRE11-RAD50-NBS1 (MRN) complex > component RAD50

Organism: Miscanthus sinensis
Source: MapMan bin assignment (PLAZA 5.0)

Genes assigned to this bin (3):
- Misin08G139100
- Misin07G374600
- Misin08G139200

Identifier: 14.3.3.2
Parent bin: DNA damage response > homologous recombination repair (HR) > DNA resection MRE11-RAD50-NBS1 (MRN) complex
